MapMan bin: Photosynthesis > CAM/C4 photosynthesis > NAD-dependent malate dehydrogenase
Species: Daucus carota
Database: MapMan bin assignment (PLAZA 5.0)
Identifier: 1.4.2
Parent bin: Photosynthesis > CAM/C4 photosynthesis

Genes assigned to this bin (4):
DCAR_027318, DCAR_031872, DCAR_027317, DCAR_024250
